Amino acid catabolism

Organism: Brassica juncea
Source: Plant Reactome R-BJU-5655124; GO: amino acid catabolic process (GO:0009063)

Inferred computationally, by protein orthology, from the curated rice pathway; names of forms and residue numbers follow that pathway's proteins.

Parent pathway: Amino acid metabolism
Sub-pathways:
- Asparagine degradation I
- Glutamate degradation
- Lysine degradation II
- Phenylalanine degradation III
- Threonine degradation
- tyrosine degradation I
- Proline degradation
- Valine degradation
- Cysteine degradation

Genes (sub-pathways included) (115): BjuA01g03150S, BjuA01g08030S, BjuA01g36200S, BjuA01g39360S, BjuA02g09610S, BjuA02g09820S, BjuA02g11560S, BjuA02g29890S, BjuA02g29950S, BjuA02g30580S, BjuA02g40700S, BjuA03g22910S, BjuA03g35020S, BjuA03g45920S, BjuA03g54180S, BjuA05g13810S, BjuA05g25540S, BjuA05g27660S, BjuA05g28830S, BjuA05g28840S, BjuA05g38930S, BjuA06g01380S, BjuA06g04810S, BjuA06g10560S, BjuA06g14380S, BjuA06g23960S, BjuA06g27650S, BjuA06g31480S, BjuA06g32230S, BjuA06g36020S, BjuA06g37060S, BjuA06g40980S, BjuA07g00210S, BjuA07g19030S, BjuA07g21700S, BjuA07g22920S, BjuA07g37530S, BjuA07g37710S, BjuA08g01080S, BjuA08g01350S, BjuA08g02910S, BjuA08g08900S, BjuA08g13100S, BjuA08g15490S, BjuA08g24050S, BjuA08g27680S, BjuA08g28570S, BjuA08g28580S, BjuA08g29270S, BjuA09g02320S, BjuA09g11960S, BjuA09g49100S, BjuA09g49830S, BjuA09g52260S, BjuA09g59950S, BjuA09g63150S, BjuA09g70670S, BjuA10g04560S, BjuA10g10800S, BjuA10g25020S, BjuA10g25030S, BjuB01g10170S, BjuB01g23200S, BjuB02g02660S, BjuB02g18320S, BjuB02g27940S, BjuB02g28030S, BjuB02g43480S, BjuB02g48090S, BjuB02g50830S, BjuB02g54750S, BjuB02g63570S, BjuB02g64350S, BjuB02g67190S, BjuB02g68830S, BjuB02g68840S, BjuB03g00410S, BjuB03g41440S, BjuB03g50460S, BjuB03g55070S, BjuB03g56020S, BjuB03g56030S, BjuB03g56890S, BjuB04g07660S, BjuB04g29160S, BjuB04g29170S, BjuB04g39280S, BjuB04g46290S, BjuB05g01180S, BjuB05g11840S, BjuB05g33730S, BjuB05g36380S, BjuB05g58000S, BjuB06g01260S, BjuB06g10120S, BjuB06g13240S, BjuB06g14740S, BjuB06g19870S, BjuB06g21620S, BjuB06g22590S, BjuB06g44780S, BjuB07g01690S, BjuB07g02200S, BjuB07g04620S, BjuB07g04630S, BjuB07g17750S, BjuB07g36220S, BjuB07g43760S, BjuB07g44360S, BjuB07g44690S, BjuB07g48620S, BjuB08g27550S, BjuB08g49170S, BjuB08g57480S, BjuB08g57900S